Pathway: Glutathione metabolism - Fusobacterium canifelinum
KEGG pathway fci00480
Organism: Fusobacterium canifelinum (Prokaryotes > Bacteria > Fusobacteriota > Fusobacterium)
Projected from a reference pathway through KEGG orthologs, so not all of it need apply to this organism.
Class: Metabolism > Metabolism of other amino acids

Reactions
* 5-Oxoproline => L-Glutamate. ATP + 5-Oxoproline + 2 H2O <=> ADP + Orthophosphate + L-Glutamate (R00251, EC 3.5.2.9). Catalysed by 5-oxoprolinase (ATP-hydrolysing) subunit A: I6I83_09480.
* Glutathione => Glutathione disulfide. Hydrogen peroxide + 2 Glutathione <=> Glutathione disulfide + 2 H2O (R00274, EC 1.11.1.9). Catalysed by glutathione peroxidase: I6I83_00350.
* Glutathione => Cys-Gly + L-Glutamate. Glutathione + H2O <=> Cys-Gly + L-Glutamate (R00494, EC 3.4.19.13). Catalysed by gamma-glutamyltranspeptidase / glutathione hydrolase: ggt (I6I83_06980).
* Cys-Gly => Glycine + L-Cysteine. Cys-Gly + H2O <=> L-Cysteine + Glycine (R00899, EC 3.4.11.1, 3.4.13.-). Catalysed by leucyl aminopeptidase: I6I83_02810; dipeptidase D: pepD (I6I83_01910), I6I83_05190, I6I83_10070.
* Glutathione + L-Amino acid => (5-L-Glutamyl)-L-amino acid + Cys-Gly. Glutathione + L-Amino acid <=> Cys-Gly + (5-L-Glutamyl)-L-amino acid (R01262, EC 2.3.2.2). Catalysed by gamma-glutamyltranspeptidase / glutathione hydrolase: ggt.
* R-S-Glutathione => R-S-Cysteinylglycine + L-Glutamate. R-S-Glutathione + H2O <=> R-S-Cysteinylglycine + L-Glutamate (R03916, EC 2.3.2.2). Catalysed by gamma-glutamyltranspeptidase / glutathione hydrolase: ggt.
* R-S-Cysteinylglycine => S-Substituted L-cysteine + Glycine. R-S-Cysteinylglycine + H2O <=> S-Substituted L-cysteine + Glycine (R04951, EC 3.4.11.1, 3.4.13.-). Catalysed by leucyl aminopeptidase: I6I83_02810; dipeptidase D: pepD, I6I83_05190, I6I83_10070.
